# Secondary metabolism > terpenoids > mevalonate pathway > 3-hydroxy-3-methylglutaryl-CoA reductase

Organism: Amborella trichopoda
Source: MapMan bin assignment (PLAZA 5.0)

Genes assigned to this bin (1):
- ATR0605G381

Identifier: 9.1.1.3
Parent bin: Secondary metabolism > terpenoids > mevalonate pathway
